Pathway: Purine metabolism - Megasphaera elsdenii
KEGG pathway med00230
Organism: Megasphaera elsdenii (Prokaryotes > Bacteria > other Bacillota > Megasphaera)
The steps and any description are KEGG's general ones. This genome's genes are matched to them by orthology.
Class: Metabolism > Nucleotide metabolism

De novo purine biosynthesis, PRPP + glutamine => IMP (module M00048, partly present):
Step 1: 5-Phospho-alpha-D-ribose 1-diphosphate + L-Glutamine => 5-Phosphoribosylamine. 5-Phosphoribosylamine + Diphosphate + L-Glutamate <=> L-Glutamine + 5-Phospho-alpha-D-ribose 1-diphosphate + H2O (R01072, EC 2.4.2.14). Catalysed by amidophosphoribosyltransferase: MELS_1626.
Step 2: 5-Phosphoribosylamine => 5'-Phosphoribosylglycinamide. ATP + 5-Phosphoribosylamine + Glycine <=> ADP + Orthophosphate + 5'-Phosphoribosylglycinamide (R04144, EC 6.3.4.13). Catalysed by phosphoribosylamine---glycine ligase: MELS_1630.
Step 3: 5'-Phosphoribosylglycinamide => 5'-Phosphoribosyl-N-formylglycinamide. 10-Formyltetrahydrofolate + 5'-Phosphoribosylglycinamide <=> Tetrahydrofolate + 5'-Phosphoribosyl-N-formylglycinamide (R04325, EC 2.1.2.2). Catalysed by phosphoribosylglycinamide formyltransferase 1: MELS_1628.
Step 4: 5'-Phosphoribosyl-N-formylglycinamide => 2-(Formamido)-N1-(5'-phosphoribosyl)acetamidine. ATP + 5'-Phosphoribosyl-N-formylglycinamide + L-Glutamine + H2O <=> ADP + Orthophosphate + 2-(Formamido)-N1-(5'-phosphoribosyl)acetamidine + L-Glutamate (R04463, EC 6.3.5.3). Catalysed by phosphoribosylformylglycinamidine synthase: MELS_0569.
Step 5: 2-(Formamido)-N1-(5'-phosphoribosyl)acetamidine => Aminoimidazole ribotide. ATP + 2-(Formamido)-N1-(5'-phosphoribosyl)acetamidine <=> ADP + Orthophosphate + Aminoimidazole ribotide (R04208, EC 6.3.3.1). Catalysed by phosphoribosylformylglycinamidine cyclo-ligase: MELS_1627.
Step 6: Aminoimidazole ribotide => 5-Carboxyamino-1-(5-phospho-D-ribosyl)imidazole. Reaction R07404. No gene is listed for this step.
Step 7: 5-Carboxyamino-1-(5-phospho-D-ribosyl)imidazole <=> 1-(5-Phospho-D-ribosyl)-5-amino-4-imidazolecarboxylate (R07405, EC 5.4.99.18). Catalysed by 5-(carboxyamino)imidazole ribonucleotide mutase: MELS_1625.
Step 8: 1-(5-Phospho-D-ribosyl)-5-amino-4-imidazolecarboxylate <=> 1-(5'-Phosphoribosyl)-5-amino-4-(N-succinocarboxamide)-imidazole. ATP + 1-(5-Phospho-D-ribosyl)-5-amino-4-imidazolecarboxylate + L-Aspartate <=> ADP + Orthophosphate + 1-(5'-Phosphoribosyl)-5-amino-4-(N-succinocarboxamide)-imidazole (R04591, EC 6.3.2.6). Catalysed by phosphoribosylaminoimidazole-succinocarboxamide synthase: MELS_1593.
Step 9: 1-(5'-Phosphoribosyl)-5-amino-4-(N-succinocarboxamide)-imidazole <=> 1-(5'-Phosphoribosyl)-5-amino-4-imidazolecarboxamide. 1-(5'-Phosphoribosyl)-5-amino-4-(N-succinocarboxamide)-imidazole <=> Fumarate + 1-(5'-Phosphoribosyl)-5-amino-4-imidazolecarboxamide (R04559, EC 4.3.2.2). Catalysed by adenylosuccinate lyase: MELS_0685.
Step 10: 1-(5'-Phosphoribosyl)-5-amino-4-imidazolecarboxamide => 1-(5'-Phosphoribosyl)-5-formamido-4-imidazolecarboxamide. 10-Formyltetrahydrofolate + 1-(5'-Phosphoribosyl)-5-amino-4-imidazolecarboxamide <=> Tetrahydrofolate + 1-(5'-Phosphoribosyl)-5-formamido-4-imidazolecarboxamide (R04560, EC 2.1.2.3). Catalysed by phosphoribosylaminoimidazolecarboxamide formyltransferase / IMP cyclohydrolase: MELS_1037.
Step 11: 1-(5'-Phosphoribosyl)-5-formamido-4-imidazolecarboxamide <=> IMP. IMP + H2O <=> 1-(5'-Phosphoribosyl)-5-formamido-4-imidazolecarboxamide (R01127, EC 3.5.4.10). Catalysed by phosphoribosylaminoimidazolecarboxamide formyltransferase / IMP cyclohydrolase: MELS_1037.

Guanine ribonucleotide biosynthesis, IMP => GDP,GTP (module M00050, partly present):
Step 1: IMP => Xanthosine 5'-phosphate. IMP + NAD+ + H2O <=> Xanthosine 5'-phosphate + NADH + H+ (R01130, EC 1.1.1.205). Catalysed by IMP dehydrogenase: MELS_0023.
Step 2: Xanthosine 5'-phosphate => GMP. ATP + Xanthosine 5'-phosphate + Ammonia <=> AMP + Diphosphate + GMP (R01230, EC 6.3.5.2). Catalysed by GMP synthase (glutamine-hydrolysing): MELS_1281. Alternatively: ATP + Xanthosine 5'-phosphate + L-Glutamine + H2O <=> AMP + Diphosphate + GMP + L-Glutamate (R01231, EC 6.3.5.2). Catalysed by GMP synthase (glutamine-hydrolysing): MELS_1281.
Step 3: GMP <=> GDP. ATP + GMP <=> ADP + GDP (R00332, EC 2.7.4.8). Catalysed by guanylate kinase: MELS_1767.
Step 4: GDP <=> GTP. Reaction R00330. No gene is listed for this step.

Adenine ribonucleotide degradation, AMP => Urate (module M00958, partly present):
Step 1: AMP => IMP. Reaction R00181. No gene is listed for this step.
Step 2: IMP => Inosine. IMP + H2O <=> Inosine + Orthophosphate (R01126, EC 3.1.3.5). Catalysed by 5'-nucleotidase: MELS_0062; 5'/3'-nucleotidase: MELS_0018; 5'-nucleotidase / UDP-sugar diphosphatase: MELS_1727.
Step 3: From the substrate of step 1: AMP => Adenosine. AMP + H2O <=> Adenosine + Orthophosphate (R00183, EC 3.1.3.5). Catalysed by 5'-nucleotidase: MELS_0062; 5'/3'-nucleotidase: MELS_0018; 5'-nucleotidase / UDP-sugar diphosphatase: MELS_1727.
Step 4: Adenosine => Inosine. Adenosine + H2O <=> Inosine + Ammonia (R01560, EC 3.5.4.4). Catalysed by purine-nucleoside/S-methyl-5'-thioadenosine phosphorylase / adenosine deaminase: MELS_0194.
Step 5: Inosine <=> Hypoxanthine. Inosine + Orthophosphate <=> Hypoxanthine + alpha-D-Ribose 1-phosphate (R01863, EC 2.4.2.1). Catalysed by purine-nucleoside phosphorylase: MELS_1150; purine-nucleoside/S-methyl-5'-thioadenosine phosphorylase / adenosine deaminase: MELS_0194.
Step 6: Hypoxanthine => Xanthine. Reaction R01768 or R01769. No gene is listed for this step.
Step 7: Xanthine => Urate. Reaction R02103 or R02107. No gene is listed for this step.

Adenine ribonucleotide biosynthesis, IMP => ADP,ATP (module M00049, partly present):
Step 1: IMP => N6-(1,2-Dicarboxyethyl)-AMP. GTP + IMP + L-Aspartate <=> GDP + Orthophosphate + N6-(1,2-Dicarboxyethyl)-AMP (R01135, EC 6.3.4.4). Catalysed by adenylosuccinate synthase: MELS_0537.
Step 2: N6-(1,2-Dicarboxyethyl)-AMP => AMP. N6-(1,2-Dicarboxyethyl)-AMP <=> Fumarate + AMP (R01083, EC 4.3.2.2). Catalysed by adenylosuccinate lyase: MELS_0685.
Step 3: AMP <=> ADP. ATP + AMP <=> 2 ADP (R00127, EC 2.7.4.3). Catalysed by adenylate kinase: MELS_0795.
Step 4: ADP <=> ATP. Reaction R00331. No gene is listed for this step.

Guanine ribonucleotide degradation, GMP => Urate (module M00959, partly present):
Step 1: GMP => Guanosine. GMP + H2O <=> Guanosine + Orthophosphate (R01227, EC 3.1.3.5). Catalysed by 5'-nucleotidase: MELS_0062; 5'/3'-nucleotidase: MELS_0018; 5'-nucleotidase / UDP-sugar diphosphatase: MELS_1727.
Step 2: Guanosine <=> Guanine. Guanosine + Orthophosphate <=> Guanine + alpha-D-Ribose 1-phosphate (R02147, EC 2.4.2.1). Catalysed by purine-nucleoside phosphorylase: MELS_1150; purine-nucleoside/S-methyl-5'-thioadenosine phosphorylase / adenosine deaminase: MELS_0194.
Step 3: Guanine => Xanthine. Guanine + H2O <=> Xanthine + Ammonia (R01676, EC 3.5.4.3). Catalysed by guanine deaminase: MELS_0573.
Step 4: Xanthine => Urate. Reaction R02103 or R02107. No gene is listed for this step.

Further reactions:
D-Ribose 5-phosphate => 5-Phospho-alpha-D-ribose 1-diphosphate. ATP + D-Ribose 5-phosphate <=> AMP + 5-Phospho-alpha-D-ribose 1-diphosphate (R01049, EC 2.7.6.1). Catalysed by ribose-phosphate pyrophosphokinase: MELS_0267.
Adenine => Hypoxanthine. Adenine + H2O <=> Hypoxanthine + Ammonia (R01244, EC 3.5.4.2). Catalysed by adenine deaminase: MELS_1587.
Hypoxanthine => IMP. IMP + Diphosphate <=> Hypoxanthine + 5-Phospho-alpha-D-ribose 1-diphosphate (R01132, EC 2.4.2.8). Catalysed by hypoxanthine phosphoribosyltransferase: MELS_0139.
Adenine <=> Deoxyadenosine. Deoxyadenosine + Orthophosphate <=> Adenine + 2-Deoxy-D-ribose 1-phosphate (R02557, EC 2.4.2.1). Catalysed by purine-nucleoside phosphorylase: MELS_1150.
dAMP <=> dADP. ATP + dAMP <=> ADP + dADP (R01547, EC 2.7.4.3). Catalysed by adenylate kinase: MELS_0795.
dAMP <=> Deoxyadenosine. dAMP + H2O <=> Deoxyadenosine + Orthophosphate (R02088, EC 3.1.3.5). Catalysed by 5'-nucleotidase: MELS_0062; 5'/3'-nucleotidase: MELS_0018; 5'-nucleotidase / UDP-sugar diphosphatase: MELS_1727.
Deoxyinosine <=> Hypoxanthine. Deoxyinosine + Orthophosphate <=> Hypoxanthine + 2-Deoxy-D-ribose 1-phosphate (R02748, EC 2.4.2.1). Catalysed by purine-nucleoside phosphorylase: MELS_1150.
Adenosine <=> Adenine. Adenosine + Orthophosphate <=> Adenine + alpha-D-Ribose 1-phosphate (R01561, EC 2.4.2.1). Catalysed by purine-nucleoside phosphorylase: MELS_1150; purine-nucleoside/S-methyl-5'-thioadenosine phosphorylase / adenosine deaminase: MELS_0194.
Xanthine => Xanthosine 5'-phosphate. Xanthosine 5'-phosphate + Diphosphate <=> Xanthine + 5-Phospho-alpha-D-ribose 1-diphosphate (R02142, EC 2.4.2.22, 2.4.2.8). Catalysed by hypoxanthine phosphoribosyltransferase: MELS_0139; xanthine phosphoribosyltransferase: MELS_0568.
Xanthosine 5'-phosphate => Xanthosine. Xanthosine 5'-phosphate + H2O <=> Xanthosine + Orthophosphate (R02719, EC 3.1.3.5). Catalysed by 5'-nucleotidase: MELS_0062; 5'/3'-nucleotidase: MELS_0018; 5'-nucleotidase / UDP-sugar diphosphatase: MELS_1727.
Xanthosine <=> Xanthine. Xanthosine + Orthophosphate <=> Xanthine + alpha-D-Ribose 1-phosphate (R02297, EC 2.4.2.1). Catalysed by purine-nucleoside phosphorylase: MELS_1150.
Carbamoyl phosphate => HCO3- + Ammonia. ATP + Ammonia + HCO3- <=> ADP + Carbamoyl phosphate + H2O (R00150, EC 2.7.2.2). Catalysed by carbamate kinase: MELS_0599.
ADP => dADP. dADP + Thioredoxin disulfide + H2O <=> Thioredoxin + ADP (R02017, EC 1.17.4.1). Catalysed by ribonucleoside-diphosphate reductase alpha chain: MELS_0902.
3',5'-Cyclic AMP => AMP. 3',5'-Cyclic AMP + H2O <=> AMP (R00191, EC 3.1.4.53). Catalysed by 3',5'-cyclic-AMP phosphodiesterase: MELS_1846.
ATP => dATP. ATP + Formate <=> dATP + CO2 + H2O (R11634, EC 1.1.98.6). Catalysed by ribonucleoside-triphosphate reductase (formate): MELS_1939, MELS_2202.
Guanine => GMP. GMP + Diphosphate <=> Guanine + 5-Phospho-alpha-D-ribose 1-diphosphate (R01229, EC 2.4.2.22, 2.4.2.8). Catalysed by hypoxanthine phosphoribosyltransferase: MELS_0139; xanthine phosphoribosyltransferase: MELS_0568.
GDP => dGDP. dGDP + Thioredoxin disulfide + H2O <=> GDP + Thioredoxin (R02019, EC 1.17.4.1). Catalysed by ribonucleoside-diphosphate reductase alpha chain: MELS_0902.
dGTP => dGMP. dGTP + H2O <=> dGMP + Diphosphate (R01855, EC 3.6.1.-). Catalysed by XTP/dITP diphosphohydrolase: MELS_1782.
dGMP <=> Deoxyguanosine. dGMP + H2O <=> Deoxyguanosine + Orthophosphate (R01968, EC 3.1.3.5). Catalysed by 5'-nucleotidase: MELS_0062; 5'/3'-nucleotidase: MELS_0018; 5'-nucleotidase / UDP-sugar diphosphatase: MELS_1727.
dGMP <=> dGDP. ATP + dGMP <=> ADP + dGDP (R02090, EC 2.7.4.8). Catalysed by guanylate kinase: MELS_1767.
N6-Succino-2-amino-2'-deoxyadenylate => dZMP. N6-Succino-2-amino-2'-deoxyadenylate <=> dZMP + Fumarate (R12851, EC 4.3.2.2). Catalysed by adenylosuccinate lyase: MELS_0685.
dZMP => dZDP. dZMP + ATP <=> dZDP + ADP (R12852, EC 2.7.4.8). Catalysed by guanylate kinase: MELS_1767.
Deoxyguanosine <=> Guanine. Deoxyguanosine + Orthophosphate <=> Guanine + 2-Deoxy-D-ribose 1-phosphate (R01969, EC 2.4.2.1). Catalysed by purine-nucleoside phosphorylase: MELS_1150.
GTP => Guanosine 3'-diphosphate 5'-triphosphate. ATP + GTP <=> AMP + Guanosine 3'-diphosphate 5'-triphosphate (R00429, EC 2.7.6.5). Catalysed by GTP diphosphokinase / guanosine-3',5'-bis(diphosphate) 3'-diphosphatase: MELS_2041; GTP pyrophosphokinase: MELS_0965.
Guanosine 3'-diphosphate 5'-triphosphate <=> Guanosine 3',5'-bis(diphosphate). Guanosine 3'-diphosphate 5'-triphosphate + H2O <=> Guanosine 3',5'-bis(diphosphate) + Orthophosphate (R03409, EC 3.6.1.11, 3.6.1.40). Catalysed by exopolyphosphatase / guanosine-5'-triphosphate,3'-diphosphate pyrophosphatase: MELS_0141, MELS_1582, MELS_1809.
Guanosine 3',5'-bis(diphosphate) <=> GDP. Guanosine 3',5'-bis(diphosphate) + H2O <=> GDP + Diphosphate (R00336, EC 3.1.7.2). Catalysed by GTP diphosphokinase / guanosine-3',5'-bis(diphosphate) 3'-diphosphatase: MELS_2041.
GTP => dGTP. GTP + Formate <=> dGTP + CO2 + H2O (R11633, EC 1.1.98.6). Catalysed by ribonucleoside-triphosphate reductase (formate): MELS_1939, MELS_2202.
ITP => IMP. ITP + H2O <=> IMP + Diphosphate (R00720, EC 3.6.1.66). Catalysed by XTP/dITP diphosphohydrolase: MELS_1782.
ADP-ribose => D-Ribose 5-phosphate. ADP-ribose + H2O <=> AMP + D-Ribose 5-phosphate (R01054, EC 3.6.1.13, 3.6.1.-). Catalysed by ADP-ribose diphosphatase: MELS_2024.
alpha-D-Ribose 1-phosphate <=> D-Ribose 5-phosphate (R01057, EC 5.4.2.2, 5.4.2.7). Catalysed by phosphoglucomutase: MELS_1912; phosphopentomutase: MELS_2023.
XTP => Xanthosine 5'-phosphate. XTP + H2O <=> Xanthosine 5'-phosphate + Diphosphate (R02720, EC 3.6.1.66). Catalysed by XTP/dITP diphosphohydrolase: MELS_1782.
dITP => 2'-Deoxyinosine 5'-phosphate. dITP + H2O <=> 2'-Deoxyinosine 5'-phosphate + Diphosphate (R03531, EC 3.6.1.66). Catalysed by XTP/dITP diphosphohydrolase: MELS_1782.
3'-AMP => Adenosine. 3'-AMP + H2O <=> Adenosine + Orthophosphate (R01562, EC 3.1.3.6). Catalysed by 5'/3'-nucleotidase: MELS_0018.
Guanosine 3'-phosphate => Guanosine. Guanosine 3'-phosphate + H2O <=> Guanosine + Orthophosphate (R02148, EC 3.1.3.6). Catalysed by 5'/3'-nucleotidase: MELS_0018.
Sulfate => Adenylyl sulfate. ATP + Sulfate <=> Diphosphate + Adenylyl sulfate (R00529, EC 2.7.7.4). Catalysed by sulfate adenylyltransferase subunit 1: MELS_1710; sulfate adenylyltransferase subunit 2: MELS_1711.

Modules complete in this genome:
PRPP biosynthesis, ribose-5P => PRPP (M00005)
